Pathway: Carbon fixation in photosynthetic organisms - Euzebya pacifica
KEGG pathway euz00710
Organism: Euzebya pacifica (Prokaryotes > Bacteria > Actinomycetota > Euzebya)
Derived from the reference map by orthology, which does not show that the pathway is active here.
Class: Metabolism > Energy metabolism

CAM (Crassulacean acid metabolism), dark (module M00168, complete in this genome)
(1) Phosphoenolpyruvate + CO2 => Oxaloacetate. Orthophosphate + Oxaloacetate <=> H2O + Phosphoenolpyruvate + CO2 (R00345, EC 4.1.1.31). Catalysed by phosphoenolpyruvate carboxylase: DVS28_a4590.
(2) Oxaloacetate => (S)-Malate. (S)-Malate + NAD+ <=> Oxaloacetate + NADH + H+ (R00342, EC 1.1.1.37). Catalysed by malate dehydrogenase: DVS28_a0830.

Reductive pentose phosphate cycle (Calvin cycle) (module M00165, partly present)
(1) CO2 + D-Ribulose 1,5-bisphosphate => 3-Phospho-D-glycerate. Reaction R00024. No gene is listed for this step.
(2) 3-Phospho-D-glycerate => 3-Phospho-D-glyceroyl phosphate. ATP + 3-Phospho-D-glycerate <=> ADP + 3-Phospho-D-glyceroyl phosphate (R01512, EC 2.7.2.3). Catalysed by phosphoglycerate kinase: DVS28_a2521.
(3) 3-Phospho-D-glyceroyl phosphate => D-Glyceraldehyde 3-phosphate. D-Glyceraldehyde 3-phosphate + Orthophosphate + NAD+ <=> 3-Phospho-D-glyceroyl phosphate + NADH + H+ (R01061, EC 1.2.1.12). Catalysed by glyceraldehyde 3-phosphate dehydrogenase (phosphorylating): DVS28_a2520.
(4) D-Glyceraldehyde 3-phosphate <=> Glycerone phosphate (R01015, EC 5.3.1.1). Catalysed by triosephosphate isomerase (TIM): DVS28_a2522.
(5) D-Glyceraldehyde 3-phosphate + Glycerone phosphate => D-Fructose 1,6-bisphosphate. D-Fructose 1,6-bisphosphate <=> Glycerone phosphate + D-Glyceraldehyde 3-phosphate (R01068, EC 4.1.2.13). Catalysed by fructose-bisphosphate aldolase, class II: DVS28_a4291; fructose-bisphosphate aldolase, class I: DVS28_a4733.
(6) D-Fructose 1,6-bisphosphate => D-Fructose 6-phosphate. D-Fructose 1,6-bisphosphate + H2O <=> D-Fructose 6-phosphate + Orthophosphate (R00762, EC 3.1.3.11). Catalysed by fructose-1,6-bisphosphatase II: DVS28_a3873.
(7) D-Fructose 6-phosphate + D-Glyceraldehyde 3-phosphate <=> D-Erythrose 4-phosphate + D-Xylulose 5-phosphate (R01067, EC 2.2.1.1). Catalysed by transketolase: DVS28_a2977.
(8) D-Erythrose 4-phosphate + Glycerone phosphate => Sedoheptulose 1,7-bisphosphate. Sedoheptulose 1,7-bisphosphate <=> Glycerone phosphate + D-Erythrose 4-phosphate (R01829, EC 4.1.2.13). Catalysed by fructose-bisphosphate aldolase, class II: DVS28_a4291; fructose-bisphosphate aldolase, class I: DVS28_a4733.
(9) From the product of step 7: D-Erythrose 4-phosphate + D-Fructose 6-phosphate => Sedoheptulose 7-phosphate + D-Glyceraldehyde 3-phosphate. Sedoheptulose 7-phosphate + D-Glyceraldehyde 3-phosphate <=> D-Erythrose 4-phosphate + D-Fructose 6-phosphate (R08575, EC 2.2.1.2). Catalysed by transaldolase: DVS28_a2978.
(10) From the product of step 8: Sedoheptulose 1,7-bisphosphate => Sedoheptulose 7-phosphate. Reaction R01845. No gene is listed for this step.
(11) Sedoheptulose 7-phosphate + D-Glyceraldehyde 3-phosphate <=> D-Ribose 5-phosphate + D-Xylulose 5-phosphate (R01641, EC 2.2.1.1). Catalysed by transketolase: DVS28_a2977.
(12) D-Ribose 5-phosphate <=> D-Ribulose 5-phosphate (R01056, EC 5.3.1.6). Catalysed by ribose 5-phosphate isomerase B: DVS28_a3770.
(13) From the product of step 11: D-Xylulose 5-phosphate => D-Ribulose 5-phosphate. D-Ribulose 5-phosphate <=> D-Xylulose 5-phosphate (R01529, EC 5.1.3.1). Catalysed by ribulose-phosphate 3-epimerase: DVS28_a1651.
(14) D-Ribulose 5-phosphate => D-Ribulose 1,5-bisphosphate. Reaction R01523. No gene is listed for this step.

Further reactions
* Pyruvate => Phosphoenolpyruvate. ATP + Pyruvate + Orthophosphate <=> AMP + Phosphoenolpyruvate + Diphosphate (R00206, EC 2.7.9.1). Catalysed by pyruvate, orthophosphate dikinase: DVS28_a1304.
* Oxaloacetate => Phosphoenolpyruvate. ATP + Oxaloacetate <=> ADP + Phosphoenolpyruvate + CO2 (R00341, EC 4.1.1.49). Catalysed by phosphoenolpyruvate carboxykinase (ATP): DVS28_a0683.

Modules complete in this genome
* CAM (Crassulacean acid metabolism), dark (M00168)
